A KEGG organism pathway
Organism: Caldithrix abyssi (Prokaryotes > Bacteria > Calditrichota > Caldithrix)
Projected from a reference pathway through KEGG orthologs, so not all of it need apply to this organism.

[Reactions]
1-Acyl-sn-glycerol 3-phosphate => Phosphatidate. Phosphatidate + CoA <=> 1-Acyl-sn-glycerol 3-phosphate + Acyl-CoA (R02241, EC 2.3.1.51). Catalysed by 1-acyl-sn-glycerol-3-phosphate acyltransferase: Cabys_719.
Acyl phosphate + sn-Glycerol 3-phosphate => 1-Acyl-sn-glycerol 3-phosphate. Acyl phosphate + sn-Glycerol 3-phosphate <=> 1-Acyl-sn-glycerol 3-phosphate + Orthophosphate (R12241, EC 2.3.1.275). Catalysed by acyl phosphate:glycerol-3-phosphate acyltransferase: plsY (Cabys_2089), plsY (Cabys_2476).
1,2-Diacyl-sn-glycerol => Phosphatidate. ATP + 1,2-Diacyl-sn-glycerol <=> ADP + Phosphatidate (R02240, EC 2.7.1.107). Catalysed by diacylglycerol kinase (ATP): Cabys_2939.
Digalactosyl-diacylglycerol => 1,2-Diacyl-3-beta-D-galactosyl-sn-glycerol. Digalactosyl-diacylglycerol + H2O <=> 1,2-Diacyl-3-beta-D-galactosyl-sn-glycerol + D-Galactose (R04470, EC 3.2.1.22). Catalysed by alpha-galactosidase: Cabys_1671, Cabys_2804.
1,2-Diacyl-sn-glycerol => 1,2-Diacyl-3-alpha-D-glucosyl-sn-glycerol. UDP-glucose + 1,2-Diacyl-sn-glycerol <=> UDP + 1,2-Diacyl-3-alpha-D-glucosyl-sn-glycerol (R10850, EC 2.4.1.337). Catalysed by 1,2-diacylglycerol 3-alpha-glucosyltransferase: Cabys_2433.
Glycerol <=> Glycerone. Glycerol + NAD+ <=> Glycerone + NADH + H+ (R01034, EC 1.1.1.6). Catalysed by glycerol dehydrogenase: Cabys_568.
D-Glyceraldehyde <=> D-Glycerate. D-Glyceraldehyde + NAD+ + H2O <=> D-Glycerate + NADH + H+ (R01752, EC 1.2.1.3). Catalysed by aldehyde dehydrogenase (NAD+): Cabys_1691.
D-Glycerate => 2-Phospho-D-glycerate. D-Glycerate + ATP <=> 2-Phospho-D-glycerate + ADP (R08572, EC 2.7.1.165). Catalysed by glycerate 2-kinase: Cabys_1406.
Acyl-[acyl-carrier protein] => Acyl phosphate. Acyl-[acyl-carrier protein] + Orthophosphate <=> Acyl phosphate + Acyl-carrier protein (R12240, EC 2.3.1.274). Catalysed by phosphate acyltransferase: plsX (Cabys_3460), plsX (Cabys_740).

The pathway described above: Glycerolipid metabolism - Caldithrix abyssi
KEGG pathway caby00561
Class: Metabolism > Lipid metabolism
